Organism: Marivita geojedonensis. Proteins placed by automatic annotation (unreviewed entries).

Member: glucose-1-phosphate adenylyltransferase (EC 2.7.7.27). Genes: glgC (MGEO_00355, A0A1X4NQ28)
  alpha-D-glucose 1-phosphate + ATP + H(+) = ADP-alpha-D-glucose + diphosphate [RHEA:12120]
Member: starch synthase (EC 2.4.1.21). Genes: glgA (MGEO_00360, A0A1X4NQ14)
  [(1->4)-alpha-D-glucosyl](n) + ADP-alpha-D-glucose = [(1->4)-alpha-D-glucosyl](n+1) + ADP + H(+) [RHEA:18189]
Other members. Genes: glgB (MGEO_00350, A0A1X4NQ57)

Pathway: glycogen biosynthesis (glycan biosynthesis) in Marivita geojedonensis.
